# Photosynthesis > photophosphorylation > photosystem II > assembly > psbA-translation activator (HCF173)

Organism: Beta vulgaris subsp. vulgaris
Source: MapMan bin assignment (MapMan store resource 534)

Genes assigned to this bin (1):
- bv7_178120_qhro

Identifier: 1.1.1.3.17
Parent bin: Photosynthesis > photophosphorylation > photosystem II > assembly
